Wybutosine-tRNA(Phe) biosynthesis in Alternaria alternata

Class: tRNA modification. Proteins placed by automatic annotation (unreviewed entries).

Member: tRNA 4-demethylwyosine synthase (AdoMet-dependent) (EC 4.1.3.44). Genes: CC77DRAFT_94049 (A0A177DKP1)
  N(1)-methylguanosine(37) in tRNA(Phe) + pyruvate + S-adenosyl-L-methionine = 4-demethylwyosine(37) in tRNA(Phe) + 5'-deoxyadenosine + L-methionine + CO2 + H2O [RHEA:36347]
Member: tRNA(Phe) [7-(3-amino-3-carboxypropyl)wyosine(37)-O]-methyltransferase (EC 2.1.1.290); tRNA(Phe) {7-[3-amino-3-(methoxycarbonyl)propyl]wyosine(37)-N}-methoxycarbonyltransferase (EC 2.3.1.231). Genes: CC77DRAFT_963586 (A0A177DLT7)
  7-[(3S)-3-amino-3-carboxypropyl]wyosine(37) in tRNA(Phe) + S-adenosyl-L-methionine = 7-[(3S)-(3-amino-3-methoxycarbonyl)propyl]wyosine(37) in tRNA(Phe) + S-adenosyl-L-homocysteine [RHEA:36903]
  7-[(3S)-(3-amino-3-methoxycarbonyl)propyl]wyosine(37) in tRNA(Phe) + S-adenosyl-L-methionine + CO2 = wybutosine(37) in tRNA(Phe) + S-adenosyl-L-homocysteine + 2 H(+) [RHEA:37119]
